# Glucosinolate biosynthesis - Brassica napus (rape)
KEGG pathway bna00966
Organism: Brassica napus (rape) (Eukaryotes > Plants > Eudicots > Mustard family)
The steps and any description are KEGG's general ones. This genome's genes are matched to them by orthology.
Class: Metabolism > Biosynthesis of other secondary metabolites

Glucosinolate biosynthesis, tryptophan => glucobrassicin (module M00370, complete in this genome)
1. L-Tryptophan => Indole-3-acetaldehyde oxime. L-Tryptophan + 2 [Reduced NADPH---hemoprotein reductase] + 2 Oxygen <=> Indole-3-acetaldehyde oxime + 2 [Oxidized NADPH---hemoprotein reductase] + CO2 + 3 H2O (R08160, EC 1.14.14.156). Catalysed by tryptophan N-monooxygenase: 106361376, 106382592, 106410467, 106426528, 106439341, 106441279, 125580497, 125584456; tryptophan N-monooxygenase: 106446405.
2. Indole-3-acetaldehyde oxime => S-[(E)-N-Hydroxy(indol-3-yl)acetimidoyl]-L-glutathione. Reaction R11734. No gene is listed for this step.
3. S-[(E)-N-Hydroxy(indol-3-yl)acetimidoyl]-L-glutathione => (E)-1-(L-Cysteinylglycine-S-yl)-N-hydroxy-2-(1H-indol-3-yl)ethane-1-imine. Reaction R11793. No gene is listed for this step.
4. (E)-1-(L-Cysteinylglycine-S-yl)-N-hydroxy-2-(1H-indol-3-yl)ethane-1-imine => Indolylmethylthiohydroximate. Reaction R13766. No gene is listed for this step.
5. Indolylmethylthiohydroximate => Indolylmethyl-desulfoglucosinolate. Indolylmethylthiohydroximate + UDP-glucose <=> Indolylmethyl-desulfoglucosinolate + UDP (R08164, EC 2.4.1.195). Catalysed by N-hydroxythioamide S-beta-glucosyltransferase: 106367591, 111202980.
6. Indolylmethyl-desulfoglucosinolate => Glucobrassicin. Indolylmethyl-desulfoglucosinolate + 3'-Phosphoadenylyl sulfate <=> Glucobrassicin + Adenosine 3',5'-bisphosphate (R08167, EC 2.8.2.24). Catalysed by aromatic desulfoglucosinolate sulfotransferase: 106354366, 106381367, 106415773, 111199316.

Further reactions
- L-Leucine <=> 4-Methyl-2-oxopentanoate. L-Leucine + 2-Oxoglutarate <=> 4-Methyl-2-oxopentanoate + L-Glutamate (R01090, EC 2.6.1.42). Catalysed by branched-chain amino acid aminotransferase: 106346160, 106346218, 106346221, 106347397, 106350617, 106350639, 106360576, 106362399, 106362401, 106379449, 106380604, 106385095, 106407480, 106410712, 106418519, 106419827, 106439120, 106442104, 106443896, 106453117, 106453118, 125591339, 125596663, 125596665, 125610164.
- L-Valine <=> 3-Methyl-2-oxobutanoic acid. L-Valine + 2-Oxoglutarate <=> 3-Methyl-2-oxobutanoic acid + L-Glutamate (R01214, EC 2.6.1.42). Catalysed by branched-chain amino acid aminotransferase: 106346160, 106346218, 106346221, 106347397, 106350617, 106350639, 106360576, 106362399, 106362401, 106379449, 106380604, 106385095, 106407480, 106410712, 106418519, 106419827, 106439120, 106442104, 106443896, 106453117, 106453118, 125591339, 125596663, 125596665, 125610164.
- L-Isoleucine <=> (S)-3-Methyl-2-oxopentanoic acid. L-Isoleucine + 2-Oxoglutarate <=> (S)-3-Methyl-2-oxopentanoic acid + L-Glutamate (R02199, EC 2.6.1.42). Catalysed by branched-chain amino acid aminotransferase: 106346160, 106346218, 106346221, 106347397, 106350617, 106350639, 106360576, 106362399, 106362401, 106379449, 106380604, 106385095, 106407480, 106410712, 106418519, 106419827, 106439120, 106442104, 106443896, 106453117, 106453118, 125591339, 125596663, 125596665, 125610164.
- Indole-3-acetaldehyde oxime => S-(Indolylmethylthiohydroximoyl)-L-cysteine. Indole-3-acetaldehyde oxime + L-Cysteine + NADPH + Oxygen + H+ <=> S-(Indolylmethylthiohydroximoyl)-L-cysteine + NADP+ + 2 H2O (R08168, EC 1.14.14.45). Catalysed by aromatic aldoxime N-monooxygenase: 106361266, 106372082.
- S-(Indolylmethylthiohydroximoyl)-L-cysteine => Indolylmethylthiohydroximate. S-(Indolylmethylthiohydroximoyl)-L-cysteine + H2O <=> Indolylmethylthiohydroximate + Pyruvate + Ammonia (R08170, EC 4.4.1.-). Catalysed by S-alkyl-thiohydroximate lyase SUR1: 106357545, 106380686, 106447113.
- Links Glucobrassicin and Indolyl-N-(sulfonatooxy)methanimidothioate. Glucobrassicin + H2O <=> Indolyl-N-(sulfonatooxy)methanimidothioate + D-Glucose (R13793). Catalysed by myrosinase: 106353837, 106359486, 106360622, 106363850, 106366548, 106367375, 106378911, 106382308, 106382545, 106382659, 106382660, 106382674, 106397816, 106410978, 106430589, 106430598, 106432965, 106432966, 106432973, 106433624, 106435436, 106438812, 106453369, 106453759, 106453761, 106453838, 106455004, 111201944, 111212323, 111213144, 125574779, 125577248, 125577249, 125577250, 125577779, 125580880, 125580882, 125580888, 125581873, 125581875, 125583511, 125583512, 125583513, 125592611, 125592612, 125594562, 125598080, 125600057, 125600059, 125605298, 125605300, 125609229.
- Links Indolyl-N-(sulfonatooxy)methanimidothioate and 3-Indoleacetonitrile. Indolyl-N-(sulfonatooxy)methanimidothioate <=> 3-Indoleacetonitrile + Sulfate + Sulfur (R13794). Catalysed by thiohydroximate-O-sulfate sulfate/sulfur-lyase (nitrile-forming): 106381025, 106428949, 106428974, 106452130, 106452131, 106454060, 111198713, 111203366.
- L-Methionine <=> 4-Methylthio-2-oxobutanoic acid. L-Methionine + 2-Oxo acid <=> 4-Methylthio-2-oxobutanoic acid + L-Amino acid (R08618, EC 2.6.1.88). Catalysed by methionine transaminase: 106385828, 106425083.
- 4-Methylthio-2-oxobutanoic acid => 2-(2'-Methylthio)ethylmalic acid. 4-Methylthio-2-oxobutanoic acid + Acetyl-CoA + H2O <=> 2-(2'-Methylthio)ethylmalic acid + CoA (R08619, EC 2.3.3.17). Catalysed by methylthioalkylmalate synthase 1: 106375002, 106377268, 106377269, 106382716, 106434594, 106434595, 106434598, 106434605, 106444270, 111203418, 111205591.
- 2-(2'-Methylthio)ethylmalic acid <=> 3-(2'-Methylthio)ethylmalic acid (R08620, EC 4.2.1.170). Catalysed by 3-isopropylmalate/(R)-2-methylmalate dehydratase large subunit: 106381416, 106388413, 106426997, 106433150; 3-isopropylmalate/methylthioalkylmalate dehydratase small subunit: 106388301, 106421092, 106434491.
- 3-(2'-Methylthio)ethylmalic acid => 2-Oxo-5-methylthiopentanoic acid. 3-(2'-Methylthio)ethylmalic acid + NAD+ <=> 2-Oxo-5-methylthiopentanoic acid + CO2 + NADH + H+ (R08621, EC 1.1.1.-). Catalysed by 3-isopropylmalate/methylthioalkylmalate dehydrogenase: 106367226, 106379685, 106429911.
- 2-Oxo-5-methylthiopentanoic acid <=> Homomethionine. 2-Oxo-5-methylthiopentanoic acid + L-Amino acid <=> Homomethionine + 2-Oxo acid (R08622, EC 2.6.1.-). Catalysed by branched-chain amino acid aminotransferase: 106346160, 106346218, 106346221, 106347397, 106350617, 106350639, 106360576, 106362399, 106362401, 106379449, 106380604, 106385095, 106407480, 106410712, 106418519, 106419827, 106439120, 106442104, 106443896, 106453117, 106453118, 125591339, 125596663, 125596665, 125610164.
- Homomethionine => 4-Methylthiobutanaldoxime. Homomethionine + 2 [Reduced NADPH---hemoprotein reductase] + 2 Oxygen <=> 4-Methylthiobutanaldoxime + 2 [Oxidized NADPH---hemoprotein reductase] + CO2 + 3 H2O (R08665, EC 1.14.14.42). Catalysed by homomethionine N-monooxygenase: 106346773, 106367453.
- 4-Methylthiobutanaldoxime => S-(4-Methylthiobutylthiohydroximoyl)-L-cysteine. 4-Methylthiobutanaldoxime + L-Cysteine + [Reduced NADPH---hemoprotein reductase] + Oxygen <=> S-(4-Methylthiobutylthiohydroximoyl)-L-cysteine + [Oxidized NADPH---hemoprotein reductase] + 2 H2O (R08666, EC 1.14.14.43). Catalysed by (methylthio)alkanaldoxime N-monooxygenase: 106391682, 106426995, 106430121, 106447562.
- S-(4-Methylthiobutylthiohydroximoyl)-L-cysteine => 4-Methylthiobutylthiohydroximate. S-(4-Methylthiobutylthiohydroximoyl)-L-cysteine + H2O <=> 4-Methylthiobutylthiohydroximate + Pyruvate + Ammonia (R08667, EC 4.4.1.-). Catalysed by S-alkyl-thiohydroximate lyase SUR1: 106357545, 106380686, 106447113.
- 4-Methylthiobutylthiohydroximate => 3-Methylthiopropyl-desulfoglucosinolate. 4-Methylthiobutylthiohydroximate + UDP-glucose <=> 3-Methylthiopropyl-desulfoglucosinolate + UDP (R08668, EC 2.4.1.195). Catalysed by N-hydroxythioamide S-beta-glucosyltransferase: 106367591, 111202980.
- 3-Methylthiopropyl-desulfoglucosinolate => Glucoiberverin. 3-Methylthiopropyl-desulfoglucosinolate + 3'-Phosphoadenylyl sulfate <=> Glucoiberverin + Adenosine 3',5'-bisphosphate (R08669, EC 2.8.2.-). Catalysed by aromatic desulfoglucosinolate sulfotransferase: 106354366, 106381367, 106415773, 111199316; aliphatic desulfoglucosinolate sulfotransferase: 106346914, 106411693, 106427182.
- Links Glucoiberverin and Glucoiberin. Glucoiberverin + NADPH + H+ + Oxygen <=> Glucoiberin + NADP+ + H2O (R13773). Catalysed by aliphatic glucosinolate S-oxygenase: 106349044, 106362185, 106382400, 106401463, 106403170, 106415065.
- Glucoiberin <=> Sinigrin (R13774). Catalysed by 2-oxoglutarate-dependent dioxygenase: 106392283, 106394334, 106430050, 106438719, 106443023.
- Links Sinigrin and N-(Sulfonatooxy)prop-2-enimidothioate. Sinigrin + H2O <=> N-(Sulfonatooxy)prop-2-enimidothioate + D-Glucose (R13778, EC 3.2.1.147). Catalysed by myrosinase: 106353837, 106359486, 106360622, 106363850, 106366548, 106367375, 106378911, 106382308, 106382545, 106382659, 106382660, 106382674, 106397816, 106410978, 106430589, 106430598, 106432965, 106432966, 106432973, 106433624, 106435436, 106438812, 106453369, 106453759, 106453761, 106453838, 106455004, 111201944, 111212323, 111213144, 125574779, 125577248, 125577249, 125577250, 125577779, 125580880, 125580882, 125580888, 125581873, 125581875, 125583511, 125583512, 125583513, 125592611, 125592612, 125594562, 125598080, 125600057, 125600059, 125605298, 125605300, 125609229.
- Links N-(Sulfonatooxy)prop-2-enimidothioate and 3-Butenylnitrile. N-(Sulfonatooxy)prop-2-enimidothioate <=> 3-Butenylnitrile + Sulfate + Sulfur (R13796). Catalysed by thiohydroximate-O-sulfate sulfate/sulfur-lyase (nitrile-forming): 106381025, 106428949, 106428974, 106452130, 106452131, 106454060, 111198713, 111203366.
- 2-Oxo-5-methylthiopentanoic acid => 2-(3'-Methylthio)propylmalic acid. 2-Oxo-5-methylthiopentanoic acid + Acetyl-CoA + H2O <=> 2-(3'-Methylthio)propylmalic acid + CoA (R08623, EC 2.3.3.17). Catalysed by methylthioalkylmalate synthase 1: 106375002, 106377268, 106377269, 106382716, 106434594, 106434595, 106434598, 106434605, 106444270, 111203418, 111205591.
- 2-(3'-Methylthio)propylmalic acid <=> 3-(3'-Methylthio)propylmalic acid (R08624, EC 4.2.1.170). Catalysed by 3-isopropylmalate/(R)-2-methylmalate dehydratase large subunit: 106381416, 106388413, 106426997, 106433150; 3-isopropylmalate/methylthioalkylmalate dehydratase small subunit: 106388301, 106421092, 106434491.
- 3-(3'-Methylthio)propylmalic acid => 2-Oxo-6-methylthiohexanoic acid. 3-(3'-Methylthio)propylmalic acid + NAD+ <=> 2-Oxo-6-methylthiohexanoic acid + CO2 + NADH + H+ (R08625, EC 1.1.1.-). Catalysed by 3-isopropylmalate/methylthioalkylmalate dehydrogenase: 106367226, 106379685, 106429911.
- 2-Oxo-6-methylthiohexanoic acid <=> Dihomomethionine. 2-Oxo-6-methylthiohexanoic acid + L-Amino acid <=> Dihomomethionine + 2-Oxo acid (R08626, EC 2.6.1.-). Catalysed by branched-chain amino acid aminotransferase: 106346160, 106346218, 106346221, 106347397, 106350617, 106350639, 106360576, 106362399, 106362401, 106379449, 106380604, 106385095, 106407480, 106410712, 106418519, 106419827, 106439120, 106442104, 106443896, 106453117, 106453118, 125591339, 125596663, 125596665, 125610164.
- Dihomomethionine => 5-Methylthiopentanaldoxime. Dihomomethionine + 2 [Reduced NADPH---hemoprotein reductase] + 2 Oxygen <=> 5-Methylthiopentanaldoxime + 2 [Oxidized NADPH---hemoprotein reductase] + CO2 + 3 H2O (R08670, EC 1.14.14.42). Catalysed by homomethionine N-monooxygenase: 106346773, 106367453.
- 2-(4'-Methylthio)butylmalic acid <=> 3-(4'-Methylthio)butylmalic acid (R08628, EC 4.2.1.170). Catalysed by 3-isopropylmalate/(R)-2-methylmalate dehydratase large subunit: 106381416, 106388413, 106426997, 106433150; 3-isopropylmalate/methylthioalkylmalate dehydratase small subunit: 106388301, 106421092, 106434491.
- 3-(4'-Methylthio)butylmalic acid => 2-Oxo-7-methylthioheptanoic acid. 3-(4'-Methylthio)butylmalic acid + NAD+ <=> 2-Oxo-7-methylthioheptanoic acid + CO2 + NADH + H+ (R08629, EC 1.1.1.-). Catalysed by 3-isopropylmalate/methylthioalkylmalate dehydrogenase: 106367226, 106379685, 106429911.
- 2-(5'-Methylthio)pentylmalic acid <=> 3-(5'-Methylthio)pentylmalic acid (R08634, EC 4.2.1.170). Catalysed by 3-isopropylmalate/(R)-2-methylmalate dehydratase large subunit: 106381416, 106388413, 106426997, 106433150; 3-isopropylmalate/methylthioalkylmalate dehydratase small subunit: 106388301, 106421092, 106434491.
- 3-(5'-Methylthio)pentylmalic acid => 2-Oxo-8-methylthiooctanoic acid. 3-(5'-Methylthio)pentylmalic acid + NAD+ <=> 2-Oxo-8-methylthiooctanoic acid + CO2 + NADH + H+ (R08636, EC 1.1.1.-). Catalysed by 3-isopropylmalate/methylthioalkylmalate dehydrogenase: 106367226, 106379685, 106429911.
- Tetrahomomethionine => 7-Methylthioheptanaldoxime. Tetrahomomethionine + 2 [Reduced NADPH---hemoprotein reductase] + 2 Oxygen <=> 7-Methylthioheptanaldoxime + 2 [Oxidized NADPH---hemoprotein reductase] + CO2 + 3 H2O (R08673, EC 1.14.14.42). Catalysed by homomethionine N-monooxygenase: 106346773, 106367453.
- 2-(6'-Methylthio)hexylmalic acid <=> 3-(6'-Methylthio)hexylmalic acid (R08641, EC 4.2.1.170). Catalysed by 3-isopropylmalate/(R)-2-methylmalate dehydratase large subunit: 106381416, 106388413, 106426997, 106433150; 3-isopropylmalate/methylthioalkylmalate dehydratase small subunit: 106388301, 106421092, 106434491.
- 3-(6'-Methylthio)hexylmalic acid => 2-Oxo-9-methylthiononanoic acid. 3-(6'-Methylthio)hexylmalic acid + NAD+ <=> 2-Oxo-9-methylthiononanoic acid + CO2 + NADH + H+ (R08642, EC 1.1.1.-). Catalysed by 3-isopropylmalate/methylthioalkylmalate dehydrogenase: 106367226, 106379685, 106429911.
- 2-(7'-Methylthio)heptylmalic acid <=> 3-(7'-Methylthio)heptylmalic acid (R08645, EC 4.2.1.170). Catalysed by 3-isopropylmalate/(R)-2-methylmalate dehydratase large subunit: 106381416, 106388413, 106426997, 106433150; 3-isopropylmalate/methylthioalkylmalate dehydratase small subunit: 106388301, 106421092, 106434491.
- 3-(7'-Methylthio)heptylmalic acid => 2-Oxo-10-methylthiodecanoic acid. 3-(7'-Methylthio)heptylmalic acid + NAD+ <=> 2-Oxo-10-methylthiodecanoic acid + CO2 + NADH + H+ (R08646, EC 1.1.1.-). Catalysed by 3-isopropylmalate/methylthioalkylmalate dehydrogenase: 106367226, 106379685, 106429911.
- Hexahomomethionine => 9-Methylthiononanaldoxime. Hexahomomethionine + 2 [Reduced NADPH---hemoprotein reductase] + 2 Oxygen <=> 9-Methylthiononanaldoxime + 2 [Oxidized NADPH---hemoprotein reductase] + CO2 + 3 H2O (R08675, EC 1.14.14.42). Catalysed by homomethionine N-monooxygenase: 106346773, 106367453.
- 4-Methylthiobutyl-desulfoglucosinolate => Glucoerucin. 4-Methylthiobutyl-desulfoglucosinolate + 3'-Phosphoadenylyl sulfate <=> Glucoerucin + Adenosine 3',5'-bisphosphate (R08671, EC 2.8.2.-). Catalysed by aromatic desulfoglucosinolate sulfotransferase: 106354366, 106381367, 106415773, 111199316; aliphatic desulfoglucosinolate sulfotransferase: 106346914, 106411693, 106427182.
- Links Glucoerucin and Glucoraphanin. Glucoerucin + NADPH + H+ + Oxygen <=> Glucoraphanin + NADP+ + H2O (R13775). Catalysed by aliphatic glucosinolate S-oxygenase: 106349044, 106362185, 106382400, 106401463, 106403170, 106415065.
- Glucoraphanin <=> Gluconapin (R13776). Catalysed by 2-oxoglutarate-dependent dioxygenase: 106392283, 106394334, 106430050, 106438719, 106443023.
- Gluconapin <=> Progoitrin (R13777). Catalysed by 3-butenylglucosinolate 2-hydroxylase: 106348373, 106348375, 106352033, 106406472, 106407418, 106426313, 106426360, 125594197.
- Trihomomethionine => 6-Methylthiohexanaldoxime. Trihomomethionine + 2 [Reduced NADPH---hemoprotein reductase] + 2 Oxygen <=> 6-Methylthiohexanaldoxime + 2 [Oxidized NADPH---hemoprotein reductase] + CO2 + 3 H2O (R08672, EC 1.14.14.42). Catalysed by homomethionine N-monooxygenase: 106346773, 106367453.
- L-Phenylalanine => (E)-Phenylacetaldoxime. L-Phenylalanine + 2 Oxygen + 2 [Reduced NADPH---hemoprotein reductase] <=> (E)-Phenylacetaldoxime + 2 [Oxidized NADPH---hemoprotein reductase] + CO2 + 3 H2O (R09578, EC 1.14.14.40). Catalysed by phenylalanine N-monooxygenase: 106419211, 106422714, 106444566.
- (E)-Phenylacetaldoxime => S-(Phenylacetothiohydroximoyl)-L-cysteine. (E)-Phenylacetaldoxime + L-Cysteine + NADPH + Oxygen + H+ <=> S-(Phenylacetothiohydroximoyl)-L-cysteine + NADP+ + 2 H2O (R10670, EC 1.14.14.45). Catalysed by aromatic aldoxime N-monooxygenase: 106361266, 106372082.
- S-(Phenylacetothiohydroximoyl)-L-cysteine => Phenylacetothiohydroximate. S-(Phenylacetothiohydroximoyl)-L-cysteine + H2O <=> Phenylacetothiohydroximate + Pyruvate + Ammonia (R08654, EC 4.4.1.-). Catalysed by S-alkyl-thiohydroximate lyase SUR1: 106357545, 106380686, 106447113.
- Phenylacetothiohydroximate => Benzyl-desulfoglucosinolate. UDP-glucose + Phenylacetothiohydroximate <=> UDP + Desulfoglucotropeolin (R03213, EC 2.4.1.195). Catalysed by N-hydroxythioamide S-beta-glucosyltransferase: 106367591, 111202980.
- Benzyl-desulfoglucosinolate => Glucotropaeolin. 3'-Phosphoadenylyl sulfate + Desulfoglucotropeolin <=> Adenosine 3',5'-bisphosphate + Glucotropaeolin (R03214, EC 2.8.2.24). Catalysed by aromatic desulfoglucosinolate sulfotransferase: 106354366, 106381367, 106415773, 111199316.
- Links Glucotropaeolin and Phenyl-N-(sulfonatooxy)methanimidothioate. Glucotropaeolin + H2O <=> Phenyl-N-(sulfonatooxy)methanimidothioate + D-Glucose (R13779). Catalysed by myrosinase: 106353837, 106359486, 106360622, 106363850, 106366548, 106367375, 106378911, 106382308, 106382545, 106382659, 106382660, 106382674, 106397816, 106410978, 106430589, 106430598, 106432965, 106432966, 106432973, 106433624, 106435436, 106438812, 106453369, 106453759, 106453761, 106453838, 106455004, 111201944, 111212323, 111213144, 125574779, 125577248, 125577249, 125577250, 125577779, 125580880, 125580882, 125580888, 125581873, 125581875, 125583511, 125583512, 125583513, 125592611, 125592612, 125594562, 125598080, 125600057, 125600059, 125605298, 125605300, 125609229.
- Links Phenyl-N-(sulfonatooxy)methanimidothioate and Phenylacetonitrile. Phenyl-N-(sulfonatooxy)methanimidothioate <=> Phenylacetonitrile + Sulfate + Sulfur (R13795). Catalysed by thiohydroximate-O-sulfate sulfate/sulfur-lyase (nitrile-forming): 106381025, 106428949, 106428974, 106452130, 106452131, 106454060, 111198713, 111203366.
- (E)-4-Hydroxyphenylacetaldoxime => S-(Hydroxyphenylacetothiohydroximoyl)-L-cysteine. (E)-4-Hydroxyphenylacetaldehyde oxime + L-Cysteine + NADPH + Oxygen + H+ <=> S-(Hydroxyphenylacetothiohydroximoyl)-L-cysteine + NADP+ + 2 H2O (R10672, EC 1.14.14.45). Catalysed by aromatic aldoxime N-monooxygenase: 106361266, 106372082.
- S-(Hydroxyphenylacetothiohydroximoyl)-L-cysteine => p-Hydroxyphenylacetothiohydroximate. S-(Hydroxyphenylacetothiohydroximoyl)-L-cysteine + H2O <=> p-Hydroxyphenylacetothiohydroximate + Pyruvate + Ammonia (R08660, EC 4.4.1.-). Catalysed by S-alkyl-thiohydroximate lyase SUR1: 106357545, 106380686, 106447113.
- p-Hydroxybenzyldesulphoglucosinolate => Sinalbin. p-Hydroxybenzyldesulphoglucosinolate + 3'-Phosphoadenylyl sulfate <=> Sinalbin + Adenosine 3',5'-bisphosphate (R08662, EC 2.8.2.-). Catalysed by aromatic desulfoglucosinolate sulfotransferase: 106354366, 106381367, 106415773, 111199316.
- 7-Methylthioheptyl-desulfoglucosinolate => 7-Methylthioheptyl glucosinolate. 3'-Phosphoadenylyl sulfate + 7-Methylthioheptyl-desulfoglucosinolate <=> Adenosine 3',5'-bisphosphate + 7-Methylthioheptyl glucosinolate (R11887, EC 2.8.2.38). Catalysed by aliphatic desulfoglucosinolate sulfotransferase: 106346914, 106411693, 106427182.
- 8-Methylthiooctyl-desulfoglucosinolate => 8-Methylthiooctyl glucosinolate. 3'-Phosphoadenylyl sulfate + 8-Methylthiooctyl-desulfoglucosinolate <=> Adenosine 3',5'-bisphosphate + 8-Methylthiooctyl glucosinolate (R11888, EC 2.8.2.38). Catalysed by aliphatic desulfoglucosinolate sulfotransferase: 106346914, 106411693, 106427182.
- Links 4-Hydroxyglucobrassicin and 4-Methoxyglucobrassicin. 4-Hydroxyglucobrassicin + S-Adenosyl-L-methionine <=> 4-Methoxyglucobrassicin + S-Adenosyl-L-homocysteine (R13772, EC 2.1.1.-). Catalysed by hydroxy-3-indolylmethylglucosinolate O-methyltransferase: 106347347, 106353515, 106354648, 106356417, 106356943, 106358205, 106374463, 106376052, 106384585, 106399204, 106410683, 106412229, 106421646, 106425976, 106425977.
- Links Glucosinolate and N-(Sulfonatooxy)alkanimidothioate. Glucosinolate + H2O <=> N-(Sulfonatooxy)alkanimidothioate + D-Glucose (R13786). Catalysed by myrosinase: 106353837, 106359486, 106360622, 106363850, 106366548, 106367375, 106378911, 106382308, 106382545, 106382659, 106382660, 106382674, 106397816, 106410978, 106430589, 106430598, 106432965, 106432966, 106432973, 106433624, 106435436, 106438812, 106453369, 106453759, 106453761, 106453838, 106455004, 111201944, 111212323, 111213144, 125574779, 125577248, 125577249, 125577250, 125577779, 125580880, 125580882, 125580888, 125581873, 125581875, 125583511, 125583512, 125583513, 125592611, 125592612, 125594562, 125598080, 125600057, 125600059, 125605298, 125605300, 125609229.
- Links N-(Sulfonatooxy)alkanimidothioate and Thiocyanate. N-(Sulfonatooxy)alkanimidothioate <=> Thiocyanate + Sulfate (R13784, EC 4.8.1.8). Catalysed by N-(sulfonatooxy)prop-2-enimidothioate sulfolyase: 106415866, 111207173.
- N-(Sulfonatooxy)alkanimidothioate <=> Epithionitrile + Sulfate (R13785, EC 4.8.1.6, 4.8.1.8). Catalysed by N-(sulfonatooxy)alkenimidothioic acid sulfate-lyase (epithionitrile-forming): 106345817, 106345821, 106348445, 106387979, 106436486; N-(sulfonatooxy)prop-2-enimidothioate sulfolyase: 106415866, 111207173.

Other genes on the map
- 106356609: cytochrome P450 81F4-like [K00517; EC 1.14.-.-]
- 106359943: cytochrome P450 81F3 [K00517; EC 1.14.-.-]
- 106361410: cytochrome P450 81F4-like [K00517; EC 1.14.-.-]
- 106361411: cytochrome P450 81F4-like isoform X1 [K00517; EC 1.14.-.-]
- 106369747: cytochrome P450 81F4-like [K00517; EC 1.14.-.-]
- 106371512: cytochrome P450 81F2-like [K00517; EC 1.14.-.-]
- 106375904: cytochrome P450 81F2-like [K00517; EC 1.14.-.-]
- 106377533: cytochrome P450 81F2-like [K00517; EC 1.14.-.-]
- 106385524: cytochrome P450 81F4 [K00517; EC 1.14.-.-]
- 106387320: cytochrome P450 81F2-like [K00517; EC 1.14.-.-]
- 106388970: cytochrome P450 81F2-like [K00517; EC 1.14.-.-]
- 106390964: cytochrome P450 81F4-like [K00517; EC 1.14.-.-]
- 106391585: cytochrome P450 81F4-like [K00517; EC 1.14.-.-]
- 106394102: cytochrome P450 81F4-like [K00517; EC 1.14.-.-]
- 106395191: cytochrome P450 81F3-like [K00517; EC 1.14.-.-]
- 106397759: cytochrome P450 81F2 [K00517; EC 1.14.-.-]
- 106403563: cytochrome P450 81F1 isoform X1 [K00517; EC 1.14.-.-]
- 106406245: cytochrome P450 81F1-like [K00517; EC 1.14.-.-]
- 106407101: cytochrome P450 81F1-like [K00517; EC 1.14.-.-]
- 106426780: cytochrome P450 81F1-like [K00517; EC 1.14.-.-]
- 106426783: cytochrome P450 81F1-like [K00517; EC 1.14.-.-]
- 106426841: cytochrome P450 81F4-like [K00517; EC 1.14.-.-]
- 106426842: cytochrome P450 81F4 [K00517; EC 1.14.-.-]
- 106426868: cytochrome P450 81F3 [K00517; EC 1.14.-.-]
- 106436552: cytochrome P450 81F2 [K00517; EC 1.14.-.-]
- 106439969: cytochrome P450 81F3-like [K00517; EC 1.14.-.-]
- 106440059: cytochrome P450 81F1-like [K00517; EC 1.14.-.-]
- 106440154: cytochrome P450 81F1-like [K00517; EC 1.14.-.-]

Modules complete in this genome
- Glucosinolate biosynthesis, tryptophan => glucobrassicin (M00370)
